A KEGG organism pathway
Organism: Actinomyces graevenitzii (Prokaryotes > Bacteria > Actinomycetota > Actinomyces)
The steps and any description are KEGG's general ones. This genome's genes are matched to them by orthology.

Reaction sequence 1 (genes listed for only part of it)
1) Phosphoenolpyruvate + D-Erythrose 4-phosphate => 2-Dehydro-3-deoxy-D-arabino-heptonate 7-phosphate. Phosphoenolpyruvate + D-Erythrose 4-phosphate + H2O <=> 2-Dehydro-3-deoxy-D-arabino-heptonate 7-phosphate + Orthophosphate (R01826, EC 2.5.1.54). Catalysed by 3-deoxy-7-phosphoheptulonate synthase: M3I41_03725.
2) 2-Dehydro-3-deoxy-D-arabino-heptonate 7-phosphate => 3-Dehydroquinate. 2-Dehydro-3-deoxy-D-arabino-heptonate 7-phosphate <=> 3-Dehydroquinate + Orthophosphate (R03083, EC 4.2.3.4). Catalysed by shikimate kinase / 3-dehydroquinate synthase: aroB (M3I41_04335).
3) 3-Dehydroquinate <=> 3-Dehydroshikimate. Reaction R03084. No gene is listed for this step.
4) 3-Dehydroshikimate <=> Shikimate. Reaction R02413. No gene is listed for this step.
5) Shikimate => Shikimate 3-phosphate. ATP + Shikimate <=> ADP + Shikimate 3-phosphate (R02412, EC 2.7.1.71). Catalysed by shikimate kinase / 3-dehydroquinate synthase: aroB.
6) Shikimate 3-phosphate <=> 5-O-(1-Carboxyvinyl)-3-phosphoshikimate. Phosphoenolpyruvate + Shikimate 3-phosphate <=> Orthophosphate + 5-O-(1-Carboxyvinyl)-3-phosphoshikimate (R03460, EC 2.5.1.19). Catalysed by 3-phosphoshikimate 1-carboxyvinyltransferase: aroA (M3I41_02890).
7) 5-O-(1-Carboxyvinyl)-3-phosphoshikimate => Chorismate. 5-O-(1-Carboxyvinyl)-3-phosphoshikimate <=> Chorismate + Orthophosphate (R01714, EC 4.2.3.5). Catalysed by chorismate synthase: aroC (M3I41_04330).

Reaction sequence 2 (genes listed for only part of it)
1) Chorismate => Anthranilate. Chorismate + Ammonia <=> Anthranilate + Pyruvate + H2O (R00985, EC 4.1.3.27). Catalysed by anthranilate synthase component I: M3I41_05960; anthranilate synthase component II: M3I41_05965. Alternatively: Chorismate + L-Glutamine <=> Anthranilate + Pyruvate + L-Glutamate (R00986, EC 4.1.3.27). Catalysed by anthranilate synthase component I: M3I41_05960; anthranilate synthase component II: M3I41_05965.
2) Anthranilate <=> N-(5-Phospho-D-ribosyl)anthranilate. N-(5-Phospho-D-ribosyl)anthranilate + Diphosphate <=> Anthranilate + 5-Phospho-alpha-D-ribose 1-diphosphate (R01073, EC 2.4.2.18). Catalysed by anthranilate phosphoribosyltransferase: trpD (M3I41_05970).
3) N-(5-Phospho-D-ribosyl)anthranilate <=> 1-(2-Carboxyphenylamino)-1-deoxy-D-ribulose 5-phosphate. Reaction R03509. No gene is listed for this step.
4) 1-(2-Carboxyphenylamino)-1-deoxy-D-ribulose 5-phosphate <=> Indoleglycerol phosphate. 1-(2-Carboxyphenylamino)-1-deoxy-D-ribulose 5-phosphate <=> Indoleglycerol phosphate + CO2 + H2O (R03508, EC 4.1.1.48). Catalysed by indole-3-glycerol phosphate synthase: M3I41_03840.
5) Indoleglycerol phosphate <=> L-Tryptophan. L-Serine + Indoleglycerol phosphate <=> L-Tryptophan + D-Glyceraldehyde 3-phosphate + H2O (R02722, EC 4.2.1.20). Catalysed by tryptophan synthase alpha chain: trpA (M3I41_05980); tryptophan synthase beta chain: trpB (M3I41_05975).

Reaction sequence 3
1) Chorismate <=> Prephenate (R01715, EC 5.4.99.5). Catalysed by chorismate mutase: M3I41_03460.
2) Prephenate => Phenylpyruvate. Prephenate <=> Phenylpyruvate + H2O + CO2 (R01373, EC 4.2.1.51). Catalysed by prephenate dehydratase: pheA (M3I41_07715).
3) Phenylpyruvate <=> L-Phenylalanine. L-Phenylalanine + 2-Oxoglutarate <=> Phenylpyruvate + L-Glutamate (R00694, EC 2.6.1.1). Catalysed by aspartate aminotransferase: M3I41_02250.

Reaction sequence 4
1) Chorismate <=> Prephenate. Reaction R01715 (M3I41_03460), as in step 1 of reaction sequence 3.
2) Prephenate <=> 3-(4-Hydroxyphenyl)pyruvate. Prephenate + NAD+ <=> 3-(4-Hydroxyphenyl)pyruvate + CO2 + NADH + H+ (R01728, EC 1.3.1.12). Catalysed by prephenate dehydrogenase: M3I41_04675.
3) 3-(4-Hydroxyphenyl)pyruvate <=> L-Tyrosine. L-Tyrosine + 2-Oxoglutarate <=> 3-(4-Hydroxyphenyl)pyruvate + L-Glutamate (R00734, EC 2.6.1.1). Catalysed by aspartate aminotransferase: M3I41_02250.

Further reactions
L-Arogenate => L-Phenylalanine. L-Arogenate <=> L-Phenylalanine + H2O + CO2 (R00691, EC 4.2.1.51). Catalysed by prephenate dehydratase: pheA.
Indoleglycerol phosphate <=> Indole. Indoleglycerol phosphate <=> Indole + D-Glyceraldehyde 3-phosphate (R02340, EC 4.2.1.20). Catalysed by tryptophan synthase alpha chain: trpA; tryptophan synthase beta chain: trpB.
Indole => L-Tryptophan. L-Serine + Indole <=> L-Tryptophan + H2O (R00674, EC 4.2.1.20). Catalysed by tryptophan synthase alpha chain: trpA; tryptophan synthase beta chain: trpB.

Name of this pathway: Phenylalanine, tyrosine and tryptophan biosynthesis - Actinomyces graevenitzii
KEGG pathway agh00400
Class: Metabolism > Amino acid metabolism
